Peptidoglycan biosynthesis in Kytococcus aerolatus

Class: Cell wall biogenesis. Proteins placed by automatic annotation (unreviewed entries).

Member: D-alanine--D-alanine ligase (EC 6.3.2.4). Genes: ddl (SAMN05445756_1733, A0A212U1W0)
  2 D-alanine + ATP = D-alanyl-D-alanine + ADP + phosphate + H(+) [RHEA:11224]
Member: UDP-N-acetylmuramate dehydrogenase (EC 1.3.1.98). Genes: murB (SAMN05445756_0797, A0A212TA45)
  UDP-N-acetyl-alpha-D-muramate + NADP(+) = UDP-N-acetyl-3-O-(1-carboxyvinyl)-alpha-D-glucosamine + NADPH + H(+) [RHEA:12248]
Member: glutamate racemase (EC 5.1.1.3). Genes: murI (SAMN05445756_1656, A0A212U0W7)
  L-glutamate = D-glutamate [RHEA:12813]
Member: UDP-N-acetylmuramoyl-L-alanine--D-glutamate ligase (EC 6.3.2.9). Genes: murD (SAMN05445756_0381, A0A212T542)
  UDP-N-acetyl-alpha-D-muramoyl-L-alanine + D-glutamate + ATP = UDP-N-acetyl-alpha-D-muramoyl-L-alanyl-D-glutamate + ADP + phosphate + H(+) [RHEA:16429]
Member: UDP-N-acetylmuramate--L-alanine ligase (EC 6.3.2.8). Genes: murC (SAMN05445756_0378, A0A212T4G8)
  UDP-N-acetyl-alpha-D-muramate + L-alanine + ATP = UDP-N-acetyl-alpha-D-muramoyl-L-alanine + ADP + phosphate + H(+) [RHEA:23372]
Member: UDP-N-acetylmuramoyl-tripeptide--D-alanyl-D-alanine ligase (EC 6.3.2.10). Genes: murF (SAMN05445756_0383, A0A212T506)
  D-alanyl-D-alanine + UDP-N-acetyl-alpha-D-muramoyl-L-alanyl-gamma-D-glutamyl-meso-2,6-diaminopimelate + ATP = UDP-N-acetyl-alpha-D-muramoyl-L-alanyl-gamma-D-glutamyl-meso-2,6-diaminopimeloyl-D-alanyl-D-alanine + ADP + phosphate + H(+) [RHEA:28374]
Member: phospho-N-acetylmuramoyl-pentapeptide-transferase (EC 2.7.8.13). Genes: mraY (SAMN05445756_0382, A0A212T5A8)
  UDP-N-acetyl-alpha-D-muramoyl-L-alanyl-gamma-D-glutamyl-meso-2,6-diaminopimeloyl-D-alanyl-D-alanine + di-trans,octa-cis-undecaprenyl phosphate = di-trans,octa-cis-undecaprenyl diphospho-N-acetyl-alpha-D-muramoyl-L-alanyl-D-glutamyl-meso-2,6-diaminopimeloyl-D-alanyl-D-alanine + UMP [RHEA:28386]
Member: undecaprenyldiphospho-muramoylpentapeptide beta-N-acetylglucosaminyltransferase (EC 2.4.1.227). Genes: murG (SAMN05445756_0379, A0A212T532)
  di-trans,octa-cis-undecaprenyl diphospho-N-acetyl-alpha-D-muramoyl-L-alanyl-D-glutamyl-meso-2,6-diaminopimeloyl-D-alanyl-D-alanine + UDP-N-acetyl-alpha-D-glucosamine = di-trans,octa-cis-undecaprenyl diphospho-[N-acetyl-alpha-D-glucosaminyl-(1->4)]-N-acetyl-alpha-D-muramoyl-L-alanyl-D-glutamyl-meso-2,6-diaminopimeloyl-D-alanyl-D-alanine + UDP + H(+) [RHEA:31227]
Other members. Genes: SAMN05445756_0490 (A0A212T615), murE (SAMN05445756_1162, A0A212TFU2)
